Transport in Bordetella petrii DSM 12804
Subsystem of EMBL GEMs Bordetella petrii DSM 12804, a genome-scale metabolic model of Bordetella petrii DSM 12804. It holds 63 reactions and 67 genes.
The model file names no subsystems; reactions are grouped by the subsystem or pathway that their identifiers have in BiGG, VMH, KEGG or MetaCyc, so a group may be only a fragment of its pathway.

reaction | equation | compartment | EC | gene rule | PMID
2PGLYCt6: 2 Phosphoglycolate transport inout via proton symport | H+ [extracellular space] + 2-Phosphoglycolate [extracellular space] ⇌ 2-Phosphoglycolate [cytosol] + H+ [cytosol] | several | - | - | -
ABTt_1: L arabinitol transport via passive diffusion | L Arabinitol [extracellular space] ⇌ L Arabinitol [cytosol] | several | - | - | -
ACTNabc: Acetoin transport via ABC system | ATP [cytosol] + H2O [cytosol] + R Acetoin [extracellular space] → ADP [cytosol] + H+ [cytosol] + Phosphate [cytosol] + R Acetoin [cytosol] | several | - | - | -
ALAabc: L-alanine transport via ABC system | ATP [cytosol] + H2O [cytosol] + L-Alanine [extracellular space] → ADP [cytosol] + L-Alanine [cytosol] + H+ [cytosol] + Phosphate [cytosol] | several | - | (WP_012249223.1 and WP_012249233.1 and WP_012249234.1 and WP_012249235.1 and WP_041863841.1) or (WP_012249559.1 and WP_012249560.1 and WP_012249562.1 and WP_012251321.1 and WP_012251714.1) | -
BUTSabc: Butanesulfonate transport via ABC system | ATP [cytosol] + H2O [cytosol] + Butanesulfonate [extracellular space] → ADP [cytosol] + H+ [cytosol] + Phosphate [cytosol] + Butanesulfonate [cytosol] | several | - | - | -
CD2t4: Cadminum transport out via antiport | Cadmium [cytosol] + H+ [extracellular space] + Potassium [extracellular space] → H+ [cytosol] + Potassium [cytosol] + Cadmium [extracellular space] | several | - | - | -
CITt12: Citrate transport in via Ni complex | Citrate [extracellular space] + H+ [extracellular space] + Nickel [extracellular space] → Citrate [cytosol] + H+ [cytosol] + Nickel [cytosol] | several | - | - | -
COBALTt5: Cobalt (Co+2) transport via diffusion (extracellular to cytoplasm) | Co2+ [cytosol] ⇌ Co2+ [extracellular space] | several | - | WP_012250292.1 | -
CRO4t3: Chromate transport out via proton antiport | H+ [extracellular space] + Chromate [cytosol] → H+ [cytosol] + Chromate [extracellular space] | several | - | WP_012250589.1 | -
CTBTabc: Crotonobetaine transport in via ABC system | ATP [cytosol] + H2O [cytosol] + Crotonobetaine [extracellular space] → ADP [cytosol] + Crotonobetaine [cytosol] + H+ [cytosol] + Phosphate [cytosol] | several | - | - | -
Cut1: Copper export via ATPase | ATP [cytosol] + Cu2+ [cytosol] + H2O [cytosol] → ADP [cytosol] + H+ [cytosol] + Phosphate [cytosol] + Cu2+ [extracellular space] | several | 3.6.3.4 | WP_012249450.1 or WP_012251414.1 | -
CYSTabc: L cystine transport via ABC system | ATP [cytosol] + H2O [cytosol] + L-Cystathionine [extracellular space] → ADP [cytosol] + L-Cystathionine [cytosol] + H+ [cytosol] + Phosphate [cytosol] | several | - | - | -
DACTt3: Diacetyl transport out via proton antiport | H+ [extracellular space] + Diacetyl [cytosol] → H+ [cytosol] + Diacetyl [extracellular space] | several | - | - | -
DALAt2r: D-alanine transport via proton symport | D-Alanine [extracellular space] + H+ [extracellular space] ⇌ D-Alanine [cytosol] + H+ [cytosol] | several | - | WP_012248248.1 or WP_085970237.1 | -
DSERt2: D-serine transport via proton symport | H+ [extracellular space] + D-Serine [extracellular space] ⇌ H+ [cytosol] + D-Serine [cytosol] | several | - | WP_085970237.1 | -
ETHSabc: Ethanesulfonate transport via ABC system | ATP [cytosol] + H2O [cytosol] + Ethanesulfonate [extracellular space] → ADP [cytosol] + H+ [cytosol] + Phosphate [cytosol] + Ethanesulfonate [cytosol] | several | - | - | -
FE2abc: Iron (II) transport via ABC system | ATP [cytosol] + H2O [cytosol] + Fe2+ [extracellular space] → ADP [cytosol] + Fe2+ [cytosol] + H+ [cytosol] + Phosphate [cytosol] | several | - | WP_012250886.1 or (WP_012249859.1 and WP_012250872.1) | -
FE3abc: Iron (III) transport via ABC system | ATP [cytosol] + H2O [cytosol] + Fe3+ [extracellular space] → ADP [cytosol] + Fe3+ [cytosol] + H+ [cytosol] + Phosphate [cytosol] | several | 3.6.3.30 | WP_012249859.1 and WP_012250872.1 | -
FE3t: Ferric iron uptake, plasma membrane | Fe3+ [extracellular space] → Fe3+ [cytosol] | several | - | WP_012248776.1 | -
FORt2: Formate transport in via proton symport | Formate [extracellular space] + H+ [extracellular space] → Formate [cytosol] + H+ [cytosol] | several | - | WP_012251816.1 | -
GALCTRt2: Galactarate transport in via proton symport | H+ [extracellular space] + D Galactarate [extracellular space] → H+ [cytosol] + D Galactarate [cytosol] | several | - | - | -
GALURt2r: D-galacturonate transport via proton symport, reversible | D-Galacturonate [extracellular space] + H+ [extracellular space] ⇌ D-Galacturonate [cytosol] + H+ [cytosol] | several | - | WP_012247270.1 or WP_012248525.1 | -
GLCabc: D-glucose transport via ABC system | ATP [cytosol] + H2O [cytosol] + D-Glucose [extracellular space] → ADP [cytosol] + D-Glucose [cytosol] + H+ [cytosol] + Phosphate [cytosol] | several | 3.6.3.17 | WP_012247104.1 and WP_012249493.1 and WP_012249494.1 | -
GLCURt2r: D-glucuronate transport via proton symport, reversible | D-Glucuronate [extracellular space] + H+ [extracellular space] ⇌ D-Glucuronate [cytosol] + H+ [cytosol] | several | - | WP_012247270.1 or WP_012248525.1 | -
GLNabc: L-glutamine transport via ABC system | ATP [cytosol] + H2O [cytosol] + L-Glutamine [extracellular space] → ADP [cytosol] + L-Glutamine [cytosol] + H+ [cytosol] + Phosphate [cytosol] | several | 3.6.3.21 | (WP_012248928.1 and WP_012249782.1 and WP_012249783.1) or (WP_012249152.1 and WP_012249153.1 and WP_012249154.1) | -
GLUabc: L-glutamate transport via ABC system | ATP [cytosol] + H2O [cytosol] + L-Glutamate [extracellular space] → ADP [cytosol] + L-Glutamate [cytosol] + H+ [cytosol] + Phosphate [cytosol] | several | 3.6.3.21 | WP_012248928.1 and WP_012249405.1 | -
GLYabcpp: Glycine transport via ABC system | ATP [cytosol] + H2O [cytosol] + Glycine [periplasm] → ADP [cytosol] + Glycine [cytosol] + H+ [cytosol] + Phosphate [cytosol] | several | - | WP_012247525.1 and WP_012247526.1 and WP_012247527.1 and WP_012247528.1 | -
GLYBt2r: Glycine betaine transport via proton symport, reversible | Glycine betaine [extracellular space] + H+ [extracellular space] ⇌ Glycine betaine [cytosol] + H+ [cytosol] | several | - | - | -
GLYC3Pabc: Sn-Glycerol 3-phosphate transport via ABC system | ATP [cytosol] + H2O [cytosol] + Glycerol 3-phosphate [extracellular space] → ADP [cytosol] + Glycerol 3-phosphate [cytosol] + H+ [cytosol] + Phosphate [cytosol] | several | 3.6.3.20 | (WP_012247101.1 and WP_012247102.1 and WP_012247103.1) or (WP_012249226.1 and WP_012249227.1 and WP_012249228.1 and WP_012249229.1) | -
HDCAt2pp: Hexadecanoate transport via proton symport | H+ [periplasm] + Hexadecanoate (n-C16:0) [periplasm] → H+ [cytosol] + Hexadecanoate (n-C16:0) [cytosol] | several | - | WP_012249687.1 or WP_012250311.1 | -
HEXSabc: Hexanesulfonate transport via ABC system | ATP [cytosol] + H2O [cytosol] + Hexanesulfonate [extracellular space] → ADP [cytosol] + H+ [cytosol] + Phosphate [cytosol] + Hexanesulfonate [cytosol] | several | - | - | -
ILEabc: L-isoleucine transport via ABC system | ATP [cytosol] + H2O [cytosol] + L-Isoleucine [extracellular space] → ADP [cytosol] + H+ [cytosol] + L-Isoleucine [cytosol] + Phosphate [cytosol] | several | - | (WP_012249223.1 and WP_012249233.1 and WP_012249234.1 and WP_012249235.1 and WP_041863841.1) or (WP_012249559.1 and WP_012249560.1 and WP_012249562.1 and WP_012251321.1 and WP_012251714.1) | -
ISTNTabc: Isethionate transport via ABC system | ATP [cytosol] + H2O [cytosol] + Isethionate [extracellular space] → ADP [cytosol] + H+ [cytosol] + Phosphate [cytosol] + Isethionate [cytosol] | several | - | - | -
LEUabc: L-leucine transport via ABC system | ATP [cytosol] + H2O [cytosol] + L-Leucine [extracellular space] → ADP [cytosol] + H+ [cytosol] + L-Leucine [cytosol] + Phosphate [cytosol] | several | - | (WP_012249223.1 and WP_012249233.1 and WP_012249234.1 and WP_012249235.1 and WP_041863841.1) or (WP_012249559.1 and WP_012249560.1 and WP_012249562.1 and WP_012251321.1 and WP_012251714.1) | -
LYSt3r: L lysine transport out via proton antiport reversible | L-Lysine [cytosol] + H+ [extracellular space] → H+ [cytosol] + L-Lysine [extracellular space] | several | - | WP_041863334.1 | -
MAL_Dt2: D malate transport in via proton symport | H+ [extracellular space] + D-Malate [extracellular space] → H+ [cytosol] + D-Malate [cytosol] | several | - | - | -
MALTabc: Maltose transport via ABC system | ATP [cytosol] + H2O [cytosol] + Maltose [extracellular space] → ADP [cytosol] + H+ [cytosol] + Maltose [cytosol] + Phosphate [cytosol] | several | 3.6.3.19 | WP_012247104.1 and WP_012249493.1 and WP_012249494.1 | -
MALTHPabc | ATP [cytosol] + H2O [cytosol] + Maltoheptaose [extracellular space] → ADP [cytosol] + H+ [cytosol] + Maltoheptaose [cytosol] + Phosphate [cytosol] | several | - | WP_012247104.1 and WP_012249493.1 and WP_012249494.1 | -
MANpts: D-mannose transport via PEP:Pyr PTS | Phosphoenolpyruvate [cytosol] + D-Mannose [extracellular space] → D-Mannose 6-phosphate [cytosol] + Pyruvate [cytosol] | several | - | WP_012247470.1 | -
METabc: L-methionine transport via ABC system | ATP [cytosol] + H2O [cytosol] + L-Methionine [extracellular space] → ADP [cytosol] + H+ [cytosol] + L-Methionine [cytosol] + Phosphate [cytosol] | several | - | WP_012247736.1 and WP_012247737.1 and WP_012247738.1 | -
MGt5: Magnesium transport in/out via permease (no H+) | Magnesium [extracellular space] → Magnesium [cytosol] | several | - | WP_012247727.1 or WP_012250292.1 | -
NAt3_2: Sodium proton antiporter (H:NA is 2) | Sodium [cytosol] + 2 H+ [extracellular space] → 2 H+ [cytosol] + Sodium [extracellular space] | several | - | WP_012249331.1 | -
OAO5t3pp: O-antigen unit (O5) translocase | H+ [periplasm] + Undecaprenyl diphosphate galactose-rhamnose-mannose-abequose-acetyl [cytosol] → H+ [cytosol] + Undecaprenyl diphosphate galactose-rhamnose-mannose-abequose-acetyl [periplasm] | several | - | - | -
OAO5t3ex: O-antigen unit (O5) translocase | Undecaprenyl diphosphate galactose-rhamnose-mannose-abequose-acetyl [periplasm] → Undecaprenyl diphosphate galactose-rhamnose-mannose-abequose-acetyl [extracellular space] | several | - | - | -
OCDCAt2pp: Octadecanoate transport via proton symport | H+ [periplasm] + Octadecanoate (n-C18:0) [periplasm] → H+ [cytosol] + Octadecanoate (n-C18:0) [cytosol] | several | - | WP_012247173.1 | -
OCDCEAt2pp: Octadecenoate transport via proton symport | H+ [periplasm] + Octadecenoate (n-C18:1) [periplasm] → H+ [cytosol] + Octadecenoate (n-C18:1) [cytosol] | several | - | WP_012247173.1 | -
PACt2r | H+ [extracellular space] + Phenylacetic acid [extracellular space] ⇌ H+ [cytosol] + Phenylacetic acid [cytosol] | several | - | - | -
PDIMAT: Pdima translocase | Phthiocerol dimycocerosate A (Mtb) [cytosol] → Phthiocerol dimycocerosate A (Mtb) [extracellular space] | several | - | - | -
PIabc: Phosphate transport via ABC system | ATP [cytosol] + H2O [cytosol] + Phosphate [extracellular space] → ADP [cytosol] + H+ [cytosol] + 2 Phosphate [cytosol] | several | 3.6.3.27 | WP_012250421.1 and WP_012250423.1 and WP_012250424.1 and WP_081483017.1 | -
PIt7: Phosphate transport in/out via three Na+ symporter | 3 Sodium [extracellular space] + Phosphate [extracellular space] → 3 Sodium [cytosol] + Phosphate [cytosol] | several | - | WP_012250025.1 | -
PTRCabc: Putrescine transport via ABC system | ATP [cytosol] + H2O [cytosol] + Putrescine [extracellular space] → ADP [cytosol] + H+ [cytosol] + Phosphate [cytosol] + Putrescine [cytosol] | several | 3.6.3.31 | WP_012248866.1 and WP_012248867.1 and WP_012248869.1 and WP_085970253.1 | -
AGMPTRCtpp: Agmatine/putrescine antiporter (periplasm) | Putrescine [cytosol] + Agmatine [periplasm] ⇌ Agmatine [cytosol] + Putrescine [periplasm] | several | - | WP_041863604.1 | -
RIBabc: D-ribose transport via ABC system | ATP [cytosol] + H2O [cytosol] + D-Ribose [extracellular space] → ADP [cytosol] + H+ [cytosol] + Phosphate [cytosol] + D-Ribose [cytosol] | several | 3.6.3.17 | WP_012247104.1 and WP_012249493.1 and WP_012249494.1 | -
SKMt2 | H+ [extracellular space] + Shikimate [extracellular space] ⇌ H+ [cytosol] + Shikimate [cytosol] | several | - | WP_012248969.1 | -
SO4t2: Sulfate transport in via proton symport | H+ [extracellular space] + Sulfate [extracellular space] → H+ [cytosol] + Sulfate [cytosol] | several | - | WP_012249844.1 | -
SPMDt2pp: Spermidine transport in via proton symport | H+ [periplasm] + Spermidine [periplasm] → H+ [cytosol] + Spermidine [cytosol] | several | - | - | -
St: Sulfur diffusion | Sulfur [extracellular space] ⇌ Sulfur [cytosol] | several | - | none (spontaneous) | -
SULAabc: Sulfoacetate transport via ABC system | ATP [cytosol] + H2O [cytosol] + Sulfoacetate [extracellular space] → ADP [cytosol] + H+ [cytosol] + Phosphate [cytosol] + Sulfoacetate [cytosol] | several | - | - | -
TARTRt7: Tartrate/succinate antiporter | Succinate [cytosol] + L-tartrate [extracellular space] ⇌ L-tartrate [cytosol] + Succinate [extracellular space] | several | - | - | -
THMt6: Thymine transport inout via proton symport | H+ [extracellular space] + Thymine [extracellular space] ⇌ H+ [cytosol] + Thymine [cytosol] | several | - | - | -
TREabc: Trehalose  transport via ABC system | ATP [cytosol] + H2O [cytosol] + Trehalose [extracellular space] → ADP [cytosol] + H+ [cytosol] + Phosphate [cytosol] + Trehalose [cytosol] | several | - | WP_012247104.1 and WP_012249493.1 and WP_012249494.1 | -
URAt2: Uracil transport in via proton symport | H+ [extracellular space] + Uracil [extracellular space] → H+ [cytosol] + Uracil [cytosol] | several | - | WP_012250435.1 | -
VALabc: L-valine transport via ABC system | ATP [cytosol] + H2O [cytosol] + L-Valine [extracellular space] → ADP [cytosol] + H+ [cytosol] + Phosphate [cytosol] + L-Valine [cytosol] | several | - | (WP_012249223.1 and WP_012249233.1 and WP_012249234.1 and WP_012249235.1 and WP_041863841.1) or (WP_012249559.1 and WP_012249560.1 and WP_012249562.1 and WP_012251321.1 and WP_012251714.1) | -